A KEGG organism pathway
Organism: Burkholderia sola (Prokaryotes > Bacteria > Betaproteobacteria > Burkholderia)
Genes are placed on KEGG's reference pathway by orthology. The organism may not use every step.
Only part of this genome's gene assignments is listed here.

Genes:
  gspD (ACVQKU_00395): general secretion pathway protein D [K02453]
  gspE (ACVQKU_00390): general secretion pathway protein E [K02454; EC 7.4.2.8]
  gspF (ACVQKU_00385): general secretion pathway protein F [K02455]
  gspG (ACVQKU_00375): general secretion pathway protein G [K02456]
  gspI (ACVQKU_00365): general secretion pathway protein I [K02458]
  gspK (ACVQKU_00355): general secretion pathway protein K [K02460]
  gspM (ACVQKU_00345): general secretion pathway protein M [K02462]
  secE (ACVQKU_01545): preprotein translocase subunit SecE [K03073]
  secF (ACVQKU_03475): preprotein translocase subunit SecF [K03074]
  secG (ACVQKU_11780): preprotein translocase subunit SecG [K03075]
  secY (ACVQKU_01715): preprotein translocase subunit SecY [K03076]
  ftsY (ACVQKU_14665): fused signal recognition particle receptor [K03110]
  tatA (ACVQKU_02050): sec-independent protein translocase protein TatA [K03116]
  yajC (ACVQKU_03485): preprotein translocase subunit YajC [K03210]
  icmH (ACVQKU_02235): type VI secretion system protein ImpK [K11892]
  tssJ (ACVQKU_02245): type VI secretion system protein VasD [K11906]

The pathway described above: Bacterial secretion system - Burkholderia sola
KEGG pathway bsoa03070
Class: Environmental Information Processing > Membrane transport
